A KEGG organism pathway
Organism: Tenacibaculum jejuense (Prokaryotes > Bacteria > Bacteroidota > Tenacibaculum)
The steps and any description are KEGG's general ones. This genome's genes are matched to them by orthology.

Reaction sequence 1
1. 5-Phospho-alpha-D-ribose 1-diphosphate <=> 1-(5-Phospho-D-ribosyl)-ATP. 1-(5-Phospho-D-ribosyl)-ATP + Diphosphate <=> ATP + 5-Phospho-alpha-D-ribose 1-diphosphate (R01071, EC 2.4.2.17). Catalysed by ATP phosphoribosyltransferase: hisG (TJEJU_2253).
2. 1-(5-Phospho-D-ribosyl)-ATP => Phosphoribosyl-AMP. 1-(5-Phospho-D-ribosyl)-ATP + H2O <=> Phosphoribosyl-AMP + Diphosphate (R04035, EC 3.6.1.31). Catalysed by phosphoribosyl-AMP cyclohydrolase / phosphoribosyl-ATP pyrophosphohydrolase: hisIE (TJEJU_2243).
3. Phosphoribosyl-AMP => 5-(5-Phospho-D-ribosylaminoformimino)-1-(5-phosphoribosyl)-imidazole-4-carboxamide. Phosphoribosyl-AMP + H2O <=> 5-(5-Phospho-D-ribosylaminoformimino)-1-(5-phosphoribosyl)-imidazole-4-carboxamide (R04037, EC 3.5.4.19). Catalysed by phosphoribosyl-AMP cyclohydrolase: TJEJU_0925; phosphoribosyl-AMP cyclohydrolase / phosphoribosyl-ATP pyrophosphohydrolase: hisIE.
4. 5-(5-Phospho-D-ribosylaminoformimino)-1-(5-phosphoribosyl)-imidazole-4-carboxamide <=> N-(5'-Phospho-D-1'-ribulosylformimino)-5-amino-1-(5''-phospho-D-ribosyl)-4-imidazolecarboxamide (R04640, EC 5.3.1.16). Catalysed by phosphoribosylformimino-5-aminoimidazole carboxamide ribotide isomerase: hisA (TJEJU_2247).
5. N-(5'-Phospho-D-1'-ribulosylformimino)-5-amino-1-(5''-phospho-D-ribosyl)-4-imidazolecarboxamide => D-erythro-1-(Imidazol-4-yl)glycerol 3-phosphate. N-(5'-Phospho-D-1'-ribulosylformimino)-5-amino-1-(5''-phospho-D-ribosyl)-4-imidazolecarboxamide + L-Glutamine <=> D-erythro-1-(Imidazol-4-yl)glycerol 3-phosphate + 1-(5'-Phosphoribosyl)-5-amino-4-imidazolecarboxamide + L-Glutamate (R04558, EC 4.3.2.10). Catalysed by imidazole glycerol-phosphate synthase subunit HisF: hisF (TJEJU_2245); imidazole glycerol-phosphate synthase subunit HisH: hisH (TJEJU_2249).
6. D-erythro-1-(Imidazol-4-yl)glycerol 3-phosphate => 3-(Imidazol-4-yl)-2-oxopropyl phosphate. D-erythro-1-(Imidazol-4-yl)glycerol 3-phosphate <=> 3-(Imidazol-4-yl)-2-oxopropyl phosphate + H2O (R03457, EC 4.2.1.19). Catalysed by imidazoleglycerol-phosphate dehydratase / histidinol-phosphatase: hisB (TJEJU_2250).
7. 3-(Imidazol-4-yl)-2-oxopropyl phosphate <=> L-Histidinol phosphate. L-Histidinol phosphate + 2-Oxoglutarate <=> 3-(Imidazol-4-yl)-2-oxopropyl phosphate + L-Glutamate (R03243, EC 2.6.1.9). Catalysed by histidinol-phosphate aminotransferase: hisC (TJEJU_2251).
8. L-Histidinol phosphate => L-Histidinol. L-Histidinol phosphate + H2O <=> L-Histidinol + Orthophosphate (R03013, EC 3.1.3.15). Catalysed by imidazoleglycerol-phosphate dehydratase / histidinol-phosphatase: hisB.
9. L-Histidinol => L-Histidinal. L-Histidinol + NAD+ <=> L-Histidinal + NADH + H+ (R03012, EC 1.1.1.23). Catalysed by histidinol dehydrogenase: hisD (TJEJU_2252).
10. L-Histidinal => L-Histidine. L-Histidinal + H2O + NAD+ <=> L-Histidine + NADH + H+ (R01163, EC 1.1.1.23). Catalysed by histidinol dehydrogenase: hisD.

Reaction sequence 2 (genes listed for only part of it)
1. L-Histidine => Urocanate. L-Histidine <=> Urocanate + Ammonia (R01168, EC 4.3.1.3). Catalysed by histidine ammonia-lyase: hutH (TJEJU_3081).
2. Urocanate => 4-Imidazolone-5-propanoate. 4-Imidazolone-5-propanoate <=> Urocanate + H2O (R02914, EC 4.2.1.49). Catalysed by urocanate hydratase: hutU (TJEJU_3080).
3. 4-Imidazolone-5-propanoate => N-Formimino-L-glutamate. 4-Imidazolone-5-propanoate + H2O <=> N-Formimino-L-glutamate (R02288, EC 3.5.2.7). Catalysed by imidazolonepropionase: hutI (TJEJU_1891).
4. N-Formimino-L-glutamate => N-Formyl-L-glutamate. Reaction R02286. No gene is listed for this step.
5. N-Formyl-L-glutamate => L-Glutamate. Reaction R00525. No gene is listed for this step.
Alternative to steps 4-5: N-Formimino-L-glutamate => L-Glutamate. N-Formimino-L-glutamate + H2O <=> L-Glutamate + Formamide (R02285, EC 3.5.3.8). Catalysed by formiminoglutamase: hutG (TJEJU_1890), TJEJU_3554.

Further reactions
Imidazole-4-acetaldehyde => Imidazole-4-acetate. Imidazole-4-acetaldehyde + NAD+ + H2O <=> Imidazole-4-acetate + NADH + H+ (R04065, EC 1.2.1.3). Catalysed by aldehyde dehydrogenase (NAD+): ywdH (TJEJU_0990).

Name of this pathway: Histidine metabolism - Tenacibaculum jejuense
KEGG pathway tje00340
Class: Metabolism > Amino acid metabolism

Modules complete in this genome
Histidine biosynthesis, PRPP => histidine (M00026)
Histidine degradation, histidine => N-formiminoglutamate => glutamate (M00045)
